16bestgem Fistulifera solaris: octanoyl-[acyl-carrier protein] biosynthesis (mitochondria, yeast)
Organism: Fistulifera solaris
12 reactions and 42 genes.

reaction | equation | compartment | EC | gene rule | PMID
3-oxoacyl-[acyl-carrier-protein] synthase II | an acetyl-[acp] + a malonyl-[acp] + H+ -> a soluble [acyl-carrier protein] + an acetoacetyl-[acp] + CO2 | cytosol | - | (FisN_14Lh120 and FisN_14Hh120) or (FisN_21Lh055 and FisN_21Hh055) or (FisN_2Lh489 and FisN_2Hh489) or (FisN_17Hh243 and FisN_17Lh243) or (FisN_16Hu006) or (FisN_16Hh085 and FisN_16Lh085) or (FisN_21Lh055 and FisN_14Lh120 and FisN_21Hh055 and FisN_14Hh120) or (FisN_17Lh241 and FisN_17Hh241) | -
acetoacetyl-[acyl-carrier protein] reductase | an acetoacetyl-[acp] + NADPH + H+ -> a (3R)-3-hydroxybutanoyl-[acp] + NADP+ | cytosol | - | (FisN_15Lh099 and FisN_15Hh099) or (FisN_5Hh186 and FisN_5Lh186) or (FisN_14Hh092 and FisN_14Lh092) or (FisN_13Hh232 and FisN_22Lh078 and FisN_13Lh232 and FisN_22Lh131 and FisN_22Hh131 and FisN_1Lh703 and FisN_1Hh703 and FisN_22Hh078) or (FisN_25Hh091 and FisN_25Lh091) or (FisN_9Hu162 and FisN_16Lh200 and FisN_16Hh200) or (FisN_9Hu162) or (FisN_18Lh113 and FisN_18Hh113) or (FisN_12Hh227 and FisN_12Lh227) or (FisN_16Lh200 and FisN_16Hh200) | -
(3R)-3-hydroxybutanoyl-[acyl-carrier-protein] hydratase | a (3R)-3-hydroxybutanoyl-[acp] -> H2O + a (2E)-but-2-enoyl-[acp] | cytosol | - | FisN_2Hh227 and FisN_2Lh227 | -
crotonyl-[acyl-carrier protein] reductase (NADP) | a (2E)-but-2-enoyl-[acp] + NADPH + H+ -> a butanoyl-[acp] + NADP+ | cytosol | - | (FisN_1Hu384 and FisN_1Hu383) or (FisN_4Lh108 and FisN_4Hh108) | -
3-oxo-hexanoyl-[acyl-carrier protein] synthase | a butanoyl-[acp] + a malonyl-[acp] + H+ -> a 3-oxohexanoyl-[acp] + CO2 + a soluble [acyl-carrier protein] | cytosol | - | (FisN_14Lh120 and FisN_14Hh120) or (FisN_21Lh055 and FisN_21Hh055) or (FisN_21Lh055 and FisN_14Lh120 and FisN_21Hh055 and FisN_14Hh120) or (FisN_2Lh489 and FisN_2Hh489) or (FisN_17Hh243 and FisN_17Lh243) or (FisN_16Hu006) or (FisN_17Lh241 and FisN_17Hh241) or (FisN_16Hh085 and FisN_16Lh085) | -
3-hydroxyhexanoyl-[acyl-carrier protein] reductase | a 3-oxohexanoyl-[acp] + NADPH + H+ -> a (3R)-3-hydroxyhexanoyl-[acp] + NADP+ | cytosol | - | (FisN_14Hh092 and FisN_14Lh092) or (FisN_13Hh232 and FisN_22Lh078 and FisN_13Lh232 and FisN_22Lh131 and FisN_22Hh131 and FisN_1Lh703 and FisN_1Hh703 and FisN_22Hh078) or (FisN_5Hh186 and FisN_5Lh186) or (FisN_25Hh091 and FisN_25Lh091) or (FisN_9Hu162 and FisN_16Lh200 and FisN_16Hh200) or (FisN_9Hu162) or (FisN_18Lh113 and FisN_18Hh113) or (FisN_12Hh227 and FisN_12Lh227) or (FisN_16Lh200 and FisN_16Hh200) or (FisN_15Lh099 and FisN_15Hh099) | -
3-hydroxyacyl-[acyl-carrier-protein] dehydratase | a (3R)-3-hydroxyhexanoyl-[acp] -> a (2E)-hex-2-enoyl-[acp] + H2O | cytosol | - | FisN_2Hh227 and FisN_2Lh227 | -
trans hex-2-enoyl-[acp] reductase | a (2E)-hex-2-enoyl-[acp] + NADPH + H+ -> a hexanoyl-[acp] + NADP+ | cytosol | - | (FisN_1Hu384 and FisN_1Hu383) or (FisN_4Lh108 and FisN_4Hh108) | -
3-oxo-octanoyl-[acyl-carrier protein] synthase | a hexanoyl-[acp] + a malonyl-[acp] + H+ -> a 3-oxooctanoyl-[acp] + CO2 + a soluble [acyl-carrier protein] | cytosol | - | (FisN_21Lh055 and FisN_21Hh055) or (FisN_14Lh120 and FisN_14Hh120) or (FisN_17Hh243 and FisN_17Lh243) or (FisN_16Hu006) or (FisN_17Lh241 and FisN_17Hh241) or (FisN_16Hh085 and FisN_16Lh085) or (FisN_21Lh055 and FisN_14Lh120 and FisN_21Hh055 and FisN_14Hh120) or (FisN_2Lh489 and FisN_2Hh489) | -
3-oxo-octanoyl-[acyl-carrier protein] reductase | a 3-oxooctanoyl-[acp] + NADPH + H+ -> a (3R)-3-hydroxyoctanoyl-[acp] + NADP+ | cytosol | - | (FisN_5Hh186 and FisN_5Lh186) or (FisN_14Hh092 and FisN_14Lh092) or (FisN_13Hh232 and FisN_22Lh078 and FisN_13Lh232 and FisN_22Lh131 and FisN_22Hh131 and FisN_1Lh703 and FisN_1Hh703 and FisN_22Hh078) or (FisN_25Hh091 and FisN_25Lh091) or (FisN_9Hu162 and FisN_16Lh200 and FisN_16Hh200) or (FisN_15Lh099 and FisN_15Hh099) or (FisN_9Hu162) or (FisN_18Lh113 and FisN_18Hh113) or (FisN_12Hh227 and FisN_12Lh227) or (FisN_16Lh200 and FisN_16Hh200) | -
3-hydroxyacyl-[acyl-carrier-protein] dehydratase | a (3R)-3-hydroxyoctanoyl-[acp] -> a (2E)-oct-2-enoyl-[acp] + H2O | cytosol | - | FisN_2Hh227 and FisN_2Lh227 | -
trans oct-2-enoyl-[acyl-carrier protein] reductase | a (2E)-oct-2-enoyl-[acp] + NADPH + H+ -> an octanoyl-[acp] + NADP+ | cytosol | - | (FisN_1Hu384 and FisN_1Hu383) or (FisN_4Lh108 and FisN_4Hh108) | -

Genes: FisN_14Lh120, FisN_14Hh120, FisN_21Lh055, FisN_21Hh055, FisN_2Lh489, FisN_2Hh489, FisN_17Hh243, FisN_17Lh243, FisN_16Hu006, FisN_16Hh085, FisN_16Lh085, FisN_17Lh241, FisN_17Hh241, FisN_2Hh227, FisN_2Lh227, FisN_15Lh099, FisN_15Hh099, FisN_5Hh186, FisN_5Lh186, FisN_14Hh092, FisN_14Lh092, FisN_13Hh232, FisN_22Lh078, FisN_13Lh232, FisN_22Lh131, FisN_22Hh131, FisN_1Lh703, FisN_1Hh703, FisN_22Hh078, FisN_25Hh091, FisN_25Lh091, FisN_9Hu162, FisN_16Lh200, FisN_16Hh200, FisN_18Lh113, FisN_18Hh113, FisN_12Hh227, FisN_12Lh227, FisN_1Hu384, FisN_1Hu383, FisN_4Lh108, FisN_4Hh108